Molybdopterin biosynthesis in Pantoea alhagi

Class: Cofactor biosynthesis. Proteins placed by automatic annotation (unreviewed entries).

Member: molybdopterin synthase (EC 2.8.1.12). Genes: moaE (B1H58_00805, A0A1W6B0S2)
  2 [molybdopterin-synthase sulfur-carrier protein]-C-terminal-Gly-aminoethanethioate + cyclic pyranopterin phosphate + H2O = molybdopterin + 2 [molybdopterin-synthase sulfur-carrier protein]-C-terminal Gly-Gly + 2 H(+) [RHEA:26333]
Member: molybdopterin adenylyltransferase (EC 2.7.7.75). Genes: B1H58_03805 (A0A1W6B2B2)
  molybdopterin + ATP + H(+) = adenylyl-molybdopterin + diphosphate [RHEA:31331]
Member: molybdopterin molybdotransferase (EC 2.10.1.1). Genes: B1H58_00505 (A0A1W6B0L8)
  adenylyl-molybdopterin + molybdate = Mo-molybdopterin + AMP + H(+) [RHEA:35047]
Member: GTP 3',8-cyclase (EC 4.1.99.22). Genes: moaA (B1H58_00825, A0A1W6B0S7)
  GTP + AH2 + S-adenosyl-L-methionine = (8S)-3',8-cyclo-7,8-dihydroguanosine 5'-triphosphate + 5'-deoxyadenosine + L-methionine + A + H(+) [RHEA:49576]
Member: cyclic pyranopterin monophosphate synthase (EC 4.6.1.17). Genes: moaC (B1H58_00815, A0A1W6B0T0)
  (8S)-3',8-cyclo-7,8-dihydroguanosine 5'-triphosphate = cyclic pyranopterin phosphate + diphosphate [RHEA:49580]
Other members. Genes: moaD (B1H58_00810, A0A1W6B0S9), B1H58_00820 (A0A1W6B0T1)
